Siroheme biosynthesis in Candidatus Defluviicoccus seviourii

Class: Porphyrin-containing compound metabolism. Proteins placed by automatic annotation (unreviewed entries).

Other members. Genes: cobA (DF3PA_10186, A0A564W9B7)
